Ubiquinone and other terpenoid-quinone biosynthesis - Streptomyces coralus
KEGG pathway scoa00130
Organism: Streptomyces coralus (Prokaryotes > Bacteria > Actinomycetota > Streptomyces)
Genes are placed on KEGG's reference pathway by orthology. The organism may not use every step.
Class: Metabolism > Metabolism of cofactors and vitamins

Ubiquinone (UQ), also called coenzyme Q, and plastoquinone (PQ) are electron carriers in oxidative phosphorylation and photosynthesis, respectively. The quinoid nucleus of ubiquinone is derived from the shikimate pathway; 4-hydroxybenzoate is directly formed from chorismate in bacteria, while it can be formed from either chorismate or tyrosine in yeast. The following biosynthesis of terpenoid moiety involves reactions of prenylation, decarboxylation, and three hydroxylations alternating with three methylations. The order of these reactions are somewhat different between bacteria and yeast. Phylloquinone (vitamin K1), menaquinone (vitamin K2), and tocopherol (vitamin E) are fat-soluble vitamins. Phylloquinone is a compound present in all photosynthetic plants serving as a cofactor for photosystem I-mediated electron transport. Menaquinone is an obligatory component of the electron-transfer pathway in bacteria.

Menaquinone biosynthesis, futalosine pathway (module M00930, complete in this genome)
(1) Chorismate => 3-[(1-Carboxyvinyl)oxy]benzoate. Chorismate <=> 3-[(1-Carboxyvinyl)oxy]benzoate + H2O (R10666, EC 4.2.1.151). Catalysed by chorismate dehydratase: QU709_17175.
(2) 3-[(1-Carboxyvinyl)oxy]benzoate => 6-Amino-6-deoxyfutalosine. S-Adenosyl-L-methionine + 3-[(1-Carboxyvinyl)oxy]benzoate + H2O <=> 6-Amino-6-deoxyfutalosine + L-Methionine + HCO3- (R10667, EC 2.5.1.120). Catalysed by aminodeoxyfutalosine synthase: mqnE (QU709_17295).
(3) 6-Amino-6-deoxyfutalosine => Futalosine. 6-Amino-6-deoxyfutalosine + H2O <=> Futalosine + Ammonia (R10695, EC 3.5.4.40). Catalysed by aminodeoxyfutalosine deaminase: QU709_11075.
(4) Futalosine => Dehypoxanthine futalosine. Futalosine + H2O <=> Dehypoxanthine futalosine + Hypoxanthine (R08587, EC 3.2.2.26). Catalysed by futalosine hydrolase: QU709_23510.
(5) Dehypoxanthine futalosine => Cyclic dehypoxanthine futalosine. Dehypoxanthine futalosine + S-Adenosyl-L-methionine <=> Cyclic dehypoxanthine futalosine + 5'-Deoxyadenosine + L-Methionine (R08588, EC 1.21.98.1). Catalysed by cyclic dehypoxanthinyl futalosine synthase: mqnC (QU709_17160).
(6) Cyclic dehypoxanthine futalosine => 1,4-Dihydroxy-6-naphthoate. Cyclic dehypoxanthine futalosine <=> 1,4-Dihydroxy-6-naphthoate + Glycerone (R08589, EC 4.1.99.29). Catalysed by 5,8-dihydroxy-2-naphthoate synthase: QU709_23505.

Ubiquinone biosynthesis, prokaryotes, chorismate (+ polyprenyl-PP) => ubiquinol (module M00117, partly present)
(1) Chorismate <=> 4-Hydroxybenzoate. Reaction R01302. No gene is listed for this step.
(2) 4-Hydroxybenzoate + all-trans-Polyprenyl diphosphate => 4-Hydroxy-3-polyprenylbenzoate. all-trans-Polyprenyl diphosphate + 4-Hydroxybenzoate <=> 4-Hydroxy-3-polyprenylbenzoate + Diphosphate (R05000, EC 2.5.1.39). Catalysed by 4-hydroxybenzoate polyprenyltransferase: mqnP (QU709_17315).
(3) 4-Hydroxy-3-polyprenylbenzoate => 2-Polyprenylphenol. 2-Polyprenylphenol + CO2 <=> 4-Hydroxy-3-polyprenylbenzoate (R04985, EC 4.1.1.98). Catalysed by 4-hydroxy-3-polyprenylbenzoate decarboxylase: QU709_17320; flavin prenyltransferase: QU709_17305.
(4) 2-Polyprenylphenol => 2-Polyprenyl-6-hydroxyphenol. Reaction R08768. No gene is listed for this step.
(5) 2-Polyprenyl-6-hydroxyphenol => 2-Polyprenyl-6-methoxyphenol. 2-Polyprenyl-6-hydroxyphenol + S-Adenosyl-L-methionine <=> 2-Polyprenyl-6-methoxyphenol + S-Adenosyl-L-homocysteine (R08769, EC 2.1.1.222). Catalysed by 2-polyprenyl-6-hydroxyphenyl methylase / 3-demethylubiquinone-9 3-methyltransferase: QU709_40155.
(6) 2-Polyprenyl-6-methoxyphenol => 2-Methoxy-6-all-trans-polyprenyl-1,4-benzoquinol. Reaction R12658. No gene is listed for this step.
(7) 2-Methoxy-6-all-trans-polyprenyl-1,4-benzoquinol => 5-Methoxy-2-methyl-3-(all-trans-polyprenyl)benzene-1,4-diol. S-Adenosyl-L-methionine + 2-Methoxy-6-all-trans-polyprenyl-1,4-benzoquinol <=> S-Adenosyl-L-homocysteine + 5-Methoxy-2-methyl-3-(all-trans-polyprenyl)benzene-1,4-diol (R09737, EC 2.1.1.201). Catalysed by demethylmenaquinone methyltransferase / 2-methoxy-6-polyprenyl-1,4-benzoquinol methylase: QU709_17150.
(8) 5-Methoxy-2-methyl-3-(all-trans-polyprenyl)benzene-1,4-diol => 3-Demethylubiquinol. Reaction R12067. No gene is listed for this step.
(9) 3-Demethylubiquinol => Ubiquinol. S-Adenosyl-L-methionine + 3-Demethylubiquinol <=> S-Adenosyl-L-homocysteine + Ubiquinol (R12657, EC 2.1.1.64). Catalysed by 2-polyprenyl-6-hydroxyphenyl methylase / 3-demethylubiquinone-9 3-methyltransferase: QU709_40155.

Further reactions
Demethylmenaquinol => Menaquinol. Demethylmenaquinol + S-Adenosyl-L-methionine <=> Menaquinol + S-Adenosyl-L-homocysteine (R09736, EC 2.1.1.163). Catalysed by demethylmenaquinone methyltransferase / 2-methoxy-6-polyprenyl-1,4-benzoquinol methylase: QU709_17150.
Phylloquinone => Phylloquinol. Phylloquinone + NADH + H+ <=> Phylloquinol + NAD+ (R03816, EC 1.6.5.2). Catalysed by NAD(P)H dehydrogenase (quinone): QU709_18800; NAD(P)H dehydrogenase (quinone): QU709_16905.
Menaquinone => Menaquinol. Menaquinone + H+ + NADH <=> Menaquinol + NAD+ (R02964, EC 1.6.5.2). Catalysed by NAD(P)H dehydrogenase (quinone): QU709_18800; NAD(P)H dehydrogenase (quinone): QU709_16905.
3-(4-Hydroxyphenyl)pyruvate => Homogentisate. 3-(4-Hydroxyphenyl)pyruvate + Oxygen <=> Homogentisate + CO2 (R02521, EC 1.13.11.27). Catalysed by 4-hydroxyphenylpyruvate dioxygenase: hppD (QU709_26405).
2-Polyprenyl-6-methoxy-1,4-benzoquinone + S-Adenosyl-L-methionine <=> 2-Polyprenyl-3-methyl-6-methoxy-1,4-benzoquinone + S-Adenosyl-L-homocysteine (R08774). Catalysed by demethylmenaquinone methyltransferase / 2-methoxy-6-polyprenyl-1,4-benzoquinol methylase: QU709_17150.

Modules complete in this genome
Menaquinone biosynthesis, futalosine pathway (M00930)
